One subsystem of AGORA2 Coprococcus eutactus ERR1022477, a genome-scale metabolic model of Coprococcus eutactus ERR1022477, version 2.01: 20 reactions and 17 genes.

reaction | equation | compartment | EC | gene rule | PMID
4-amino-4-deoxychorismate synthase | chorismate + L-glutamine → 4-amino-4-deoxychorismate + L-glutamate | cytosol | 2.6.1.85 | ERR1022477.contigs.RAST.CDS.1741 or ERR1022477.contigs.RAST.CDS.816 or ERR1022477.contigs.RAST.CDS.1742 | -
4-aminobenzoate synthase | 4-amino-4-deoxychorismate → 4-Aminobenzoate + H+ + Pyruvate | cytosol | 4.1.3.38 | ERR1022477.contigs.RAST.CDS.1743 | -
dihydropteroate synthase | 2-Amino-4-hydroxy-6-hydroxymethyl-7,8-dihydropteridine + 4-Aminobenzoate → Dihydropteroate + H2O | cytosol | 2.5.1.15 | ERR1022477.contigs.RAST.CDS.979 | -
dihydrofolate synthase | ATP + Dihydropteroate + L-glutamate → ADP + 7,8-Dihydrofolate + H+ + phosphate | cytosol | 6.3.2.12 | (ERR1022477.contigs.RAST.CDS.981 or ERR1022477.contigs.RAST.CDS.2540) and (ERR1022477.contigs.RAST.CDS.981 or ERR1022477.contigs.RAST.CDS.2540) | -
dihydrofolate reductase | 7,8-Dihydrofolate + NADP+ ⇌ Folate + NADPH | cytosol | 1.5.1.3 | ERR1022477.contigs.RAST.CDS.2263 or ERR1022477.contigs.RAST.CDS.60 | -
Dihydrofolate Reductase | 7,8-Dihydrofolate + H+ + NADPH ⇌ NADP+ + 5,6,7,8-Tetrahydrofolate | cytosol | 1.5.1.3 | ERR1022477.contigs.RAST.CDS.60 or ERR1022477.contigs.RAST.CDS.2263 | -
TetrahydrofolateL-glutamate gamma-ligase (ADP-forming) | ATP + L-glutamate + 5,6,7,8-Tetrahydrofolate → ADP + H+ + phosphate + Tetrahydrofolyl-[Glu](2) | cytosol | 6.3.2.17 | (ERR1022477.contigs.RAST.CDS.2540 or ERR1022477.contigs.RAST.CDS.981) and (ERR1022477.contigs.RAST.CDS.2540 or ERR1022477.contigs.RAST.CDS.981) | -
Formate-Tetrahydrofolate Ligase | ATP + Formate + 5,6,7,8-Tetrahydrofolate → 10-Formyltetrahydrofolate + ADP + phosphate | cytosol | 6.3.2.17 | ERR1022477.contigs.RAST.CDS.2072 | -
Folylpolyglutamate Synthetase (10Fthf) | 10-Formyltetrahydrofolate + ATP + 4 L-glutamate → 10-formyltetrahydrofolate-[Glu](5) + ADP + 3 H2O + H+ + phosphate | cytosol | 6.3.2.17 | (ERR1022477.contigs.RAST.CDS.981 or ERR1022477.contigs.RAST.CDS.2540) and (ERR1022477.contigs.RAST.CDS.981 or ERR1022477.contigs.RAST.CDS.2540) | -
Methenyltetrahydrofolate Cyclohydrolase | H2O + 5,10-Methenyltetrahydrofolate ⇌ 10-Formyltetrahydrofolate + H+ | cytosol | 3.5.4.9 | ERR1022477.contigs.RAST.CDS.2072 or (ERR1022477.contigs.RAST.CDS.2073 and ERR1022477.contigs.RAST.CDS.2073) | -
dihydropteroate synthase | 2-Amino-4-hydroxy-6-hydroxymethyl-7,8-dihydropteridine diphosphate + 4-Aminobenzoate → Dihydropteroate + Diphosphate | cytosol | 2.5.1.15 | ERR1022477.contigs.RAST.CDS.979 | -
alkaline phosphatase (Dihydroneopterin) | 7,8-dihydroneopterin 3-triphosphate(4-) + 3 H2O → Dihydroneopterin + 2 H+ + 3 phosphate | cytosol | 3.1.3.1 | ERR1022477.contigs.RAST.CDS.980 | -
5-Formethyltetrahydrofolate Cyclo-Ligase | 5-formyltetrahydrofolate(2-) + ATP → ADP + 5,10-Methenyltetrahydrofolate + phosphate | cytosol | 6.3.3.2 | ERR1022477.contigs.RAST.CDS.2130 | -
Methylenetetrahydrofolate Dehydrogenase (NADP) | 5,10-Methylenetetrahydrofolate + NADP+ ⇌ 5,10-Methenyltetrahydrofolate + NADPH | cytosol | 1.5.1.5 | ERR1022477.contigs.RAST.CDS.2073 and ERR1022477.contigs.RAST.CDS.2073 | -
2-amino-4-hydroxy-6-hydroxymethyldihydropteridine diphosphokinase | 2-Amino-4-hydroxy-6-hydroxymethyl-7,8-dihydropteridine + ATP → 2-Amino-4-hydroxy-6-hydroxymethyl-7,8-dihydropteridine diphosphate + AMP + H+ | cytosol | 2.7.6.3 | ERR1022477.contigs.RAST.CDS.978 | -
methylenetetrahydrofolate reductase NADPH2 | 5-Methyltetrahydrofolate + NADP+ ⇌ 2 H+ + 5,10-Methylenetetrahydrofolate + NADPH | cytosol | 1.5.1.20 | ERR1022477.contigs.RAST.CDS.382 or ERR1022477.contigs.RAST.CDS.1829 | -
GTP 7, 8-8, 9-Dihydrolase | GTP + H2O → Formamidopyrimidine nucleoside triphosphate | cytosol | 3.5.4.16 | ERR1022477.contigs.RAST.CDS.2706 | -
Formamidopyrimidine Nucleoside Triphosphate 7, 8-8, 9-Dihydrolase | Formamidopyrimidine nucleoside triphosphate + H2O → 2,5-Diaminopyrimidine nucleoside triphosphate + Formate + H+ | cytosol | 3.5.4.16 | ERR1022477.contigs.RAST.CDS.2706 | -
GTP 7, 8-8, 9-Dihydrolase | 2,5-Diaminopyrimidine nucleoside triphosphate → 2,5-Diamino-6-(5-triphosphoryl-3,4-trihydroxy-2-oxopentyl)- amino-4-oxopyrimidine | cytosol | 3.5.4.16 | ERR1022477.contigs.RAST.CDS.2706 | -
2-Amino-4-Hydroxy-6- (Erythro-1, 2, 3-Trihydroxypropyl) Dihydropteridine Triphosphate 7, 8-8, 9-Dihydrolase | 7,8-dihydroneopterin 3-triphosphate(4-) + H2O → 2,5-Diamino-6-(5-triphosphoryl-3,4-trihydroxy-2-oxopentyl)- amino-4-oxopyrimidine | cytosol | 3.5.4.16 | ERR1022477.contigs.RAST.CDS.2706 | -

Genes: ERR1022477.contigs.RAST.CDS.1743, ERR1022477.contigs.RAST.CDS.1741, ERR1022477.contigs.RAST.CDS.816, ERR1022477.contigs.RAST.CDS.1742, ERR1022477.contigs.RAST.CDS.980, ERR1022477.contigs.RAST.CDS.2263, ERR1022477.contigs.RAST.CDS.60, ERR1022477.contigs.RAST.CDS.981, ERR1022477.contigs.RAST.CDS.2540, ERR1022477.contigs.RAST.CDS.979, ERR1022477.contigs.RAST.CDS.2130, ERR1022477.contigs.RAST.CDS.2072, ERR1022477.contigs.RAST.CDS.978, ERR1022477.contigs.RAST.CDS.382, ERR1022477.contigs.RAST.CDS.1829, ERR1022477.contigs.RAST.CDS.2073, ERR1022477.contigs.RAST.CDS.2706

Subsystem: Folate metabolism